L-cysteine biosynthesis in Actinoplanes lutulentus

Class: Amino-acid biosynthesis. Proteins placed by automatic annotation (unreviewed entries).

Sub-pathway: L-cysteine from L-homocysteine and L-serine
Step 1 of 2: cystathionine beta-synthase (EC 4.2.1.22). Genes: B0I29_103346 (A0A327ZHW1)
  L-homocysteine + L-serine = L,L-cystathionine + H2O [RHEA:10112]
